L-isoleucine biosynthesis in Rugamonas aquatica

Class: Amino-acid biosynthesis. Proteins placed by automatic annotation (unreviewed entries).

Sub-pathway: 2-oxobutanoate from L-threonine
Step 1 of 1: threonine ammonia-lyase (EC 4.3.1.19). Genes: ilvA (GEV02_25155, A0A6A7N979)
  L-threonine = 2-oxobutanoate + NH4(+) [RHEA:22108]

Sub-pathway: L-isoleucine from 2-oxobutanoate
Step 1 of 4: acetolactate synthase (EC 2.2.1.6). Genes: GEV02_14940 (A0A6A7N2Z9), ilvN (GEV02_14935, A0A6A7N3N8)
  2 pyruvate + H(+) = (2S)-2-acetolactate + CO2 [RHEA:25249]
Step 2 of 4: ketol-acid reductoisomerase (NADP(+)) (EC 1.1.1.86); ketol-acid reductoisomerase [NAD(P)(+)] (EC 1.1.1.383). Genes: ilvC (GEV02_14930, A0A6A7N373)
  (2R)-2,3-dihydroxy-3-methylbutanoate + NADP(+) = (2S)-2-acetolactate + NADPH + H(+) [RHEA:22068]
  (2R,3R)-2,3-dihydroxy-3-methylpentanoate + NADP(+) = (S)-2-ethyl-2-hydroxy-3-oxobutanoate + NADPH + H(+) [RHEA:13493]
Step 3 of 4: dihydroxy-acid dehydratase (EC 4.2.1.9). Genes: ilvD (GEV02_18675, A0A6A7N556)
  (2R)-2,3-dihydroxy-3-methylbutanoate = 3-methyl-2-oxobutanoate + H2O [RHEA:24809]
  (2R,3R)-2,3-dihydroxy-3-methylpentanoate = (S)-3-methyl-2-oxopentanoate + H2O [RHEA:27694]
